# Predicted complex ADCK2-LRRC8A-LRRC8B-LRRC8C and others
Organism: Homo sapiens
Complex Portal accession: CPX-15130

Components:
NPEPPS (Puromycin-sensitive aminopeptidase, UniProt P55786)
TMEM164 (Transmembrane protein 164, UniProt Q5U3C3)
LRRC8B (Volume-regulated anion channel subunit LRRC8B, UniProt Q6P9F7)
LRRC8D (Volume-regulated anion channel subunit LRRC8D, UniProt Q7L1W4)
ADCK2 (Uncharacterized aarF domain-containing protein kinase 2, UniProt Q7Z695)
LRRC8A (Volume-regulated anion channel subunit LRRC8A, UniProt Q8IWT6)
LRRC8C (Volume-regulated anion channel subunit LRRC8C, UniProt Q8TDW0)

hu.MAP: huMAP3_03130.1
Evidence: machine learning method evidence used in automatic assertion (ECO:0008004)